Photosynthesis > photophosphorylation > cytochrome b6/f complex > assembly > CCB cytochrome b6 maturation system (system IV) > assembly factor (CCB3)
Oryza brachyantha, MapMan bin assignment (PLAZA 5.0)

Identifier: 1.1.2.9.1.3
Parent bin: Photosynthesis > photophosphorylation > cytochrome b6/f complex > assembly > CCB cytochrome b6 maturation system (system IV)

Genes assigned to this bin (1):
- OB01G54280
